Organism: Brassica oleracea
Source: MapMan bin assignment (PLAZA 5.0)

Genes assigned to this bin (1):
- BolC1t01228H

MapMan bin: Cell cycle organisation > mitosis and meiosis > meiotic recombination > DNA strand exchange > RPA presynaptic filament assembly factor complex > component RPA3
Identifier: 13.3.5.4.4.3
Parent bin: Cell cycle organisation > mitosis and meiosis > meiotic recombination > DNA strand exchange > RPA presynaptic filament assembly factor complex
